Organism: Methylotenera versatilis 301. Proteins placed by automatic annotation (unreviewed entries).

Sub-pathway: 5-aminolevulinate from L-glutamyl-tRNA(Glu)
Step 1 of 2: glutamyl-tRNA reductase (EC 1.2.1.70). Genes: hemA (M301_2583, D7DND9)
  (S)-4-amino-5-oxopentanoate + tRNA(Glu) + NADP(+) = L-glutamyl-tRNA(Glu) + NADPH + H(+) [RHEA:12344]
Step 2 of 2: glutamate-1-semialdehyde 2,1-aminomutase (EC 5.4.3.8). Genes: hemL (M301_2766, D7DP88)
  (S)-4-amino-5-oxopentanoate = 5-aminolevulinate [RHEA:14265]

Sub-pathway: coproporphyrinogen-III from 5-aminolevulinate
Step 1 of 4: porphobilinogen synthase (EC 4.2.1.24). Genes: M301_2575 (D7DND1)
  2 5-aminolevulinate = porphobilinogen + 2 H2O + H(+) [RHEA:24064]
Step 2 of 4: hydroxymethylbilane synthase (EC 2.5.1.61). Genes: hemC (M301_0073, D7DK76)
  4 porphobilinogen + H2O = hydroxymethylbilane + 4 NH4(+) [RHEA:13185]
Step 3 of 4: uroporphyrinogen-III synthase (EC 4.2.1.75). Genes: M301_0072 (D7DK75)
  hydroxymethylbilane = uroporphyrinogen III + H2O [RHEA:18965]
Step 4 of 4: uroporphyrinogen decarboxylase (EC 4.1.1.37). Genes: hemE (M301_2763, D7DP85)
  uroporphyrinogen III + 4 H(+) = coproporphyrinogen III + 4 CO2 [RHEA:19865]

Sub-pathway: protoporphyrinogen-IX from coproporphyrinogen-III (AdoMet route)
Step 1 of 1: coproporphyrinogen dehydrogenase (EC 1.3.98.3). Genes: M301_1922 (D7DJT3)
  coproporphyrinogen III + 2 S-adenosyl-L-methionine = protoporphyrinogen IX + 2 5'-deoxyadenosine + 2 L-methionine + 2 CO2 [RHEA:15425]

Sub-pathway: protoporphyrinogen-IX from coproporphyrinogen-III (O2 route)
Step 1 of 1: coproporphyrinogen oxidase (EC 1.3.3.3). Genes: hemF (M301_0387, D7DLU0)
  coproporphyrinogen III + O2 + 2 H(+) = protoporphyrinogen IX + 2 CO2 + 2 H2O [RHEA:18257]

Sub-pathway: protoporphyrin-IX from protoporphyrinogen-IX
Step 1 of 1. Genes: M301_0497 (D7DMH0)
  protoporphyrinogen IX + 3 A = protoporphyrin IX + 3 AH2 [RHEA:62000]

Pathway: protoporphyrin-IX biosynthesis (porphyrin-containing compound metabolism) in Methylotenera versatilis 301.
